# Protein homeostasis > ubiquitin-proteasome system > ubiquitin-fold protein conjugation > ubiquitin conjugation (ubiquitylation) > ubiquitin-ligase E3 activities > U-Box E3 ligase activities > bifunctional co-chaperone and E3 ubiquitin ligase (CHIP)

Organism: Lolium perenne
Source: MapMan bin assignment (PLAZA 5.0)

Genes assigned to this bin (2):
- V3.Lp_chr7_0.1G7828
- V3.Lp_chr1_0G126

Identifier: 19.2.2.1.4.2.3
Parent bin: Protein homeostasis > ubiquitin-proteasome system > ubiquitin-fold protein conjugation > ubiquitin conjugation (ubiquitylation) > ubiquitin-ligase E3 activities > U-Box E3 ligase activities
